MapMan bin: Protein translocation > mitochondrion > inner mitochondrion membrane TIM translocation system > component Tim21
Species: Glycine max
Database: MapMan bin assignment (PLAZA 5.0)
Identifier: 23.2.3.6
Parent bin: Protein translocation > mitochondrion > inner mitochondrion membrane TIM translocation system

Genes assigned to this bin (3):
- Glyma.06G247300
- LOC100779212 (TIM21-like protein, mitochondrial-like)
- LOC100815534 (probable mitochondrial import inner membrane translocase subunit TIM21)
